L-proline degradation into L-glutamate in Aureimonas fodinaquatilis

Class: Amino-acid degradation. Proteins placed by automatic annotation (unreviewed entries).

Sub-pathway: L-glutamate from L-proline
Step 2 of 2: L-glutamate gamma-semialdehyde dehydrogenase (EC 1.2.1.88); proline dehydrogenase (EC 1.5.5.2). Genes: putA (FPY71_08960, A0A5B0DVU9)
  L-glutamate 5-semialdehyde + NAD(+) + H2O = L-glutamate + NADH + 2 H(+) [RHEA:30235]
  L-proline + a quinone = (S)-1-pyrroline-5-carboxylate + a quinol + H(+) [RHEA:23784]
